# Breast cancer - Heterocephalus glaber (naked mole-rat)
KEGG pathway hgl05224
Organism: Heterocephalus glaber (naked mole-rat) (Eukaryotes > Animals > Mammals > Rodents)
Genes are placed on KEGG's reference pathway by orthology. The organism may not use every step.
Class: Human Diseases > Cancer: specific types

Interactions and regulation (reference wiring, genes placed by orthology)
- Estradiol-17beta binds the complex of Ncoa1/Ncoa3 + Fos/Jun/Sp1 + Esr1/Esr2.
- Esr1/Esr2 induces expression of Ccnd1 and Myc.
- Estradiol-17beta binds Esr1/Esr2.
- Progesterone binds Pgr.
- Estradiol-17beta binds the complex of Ncoa1/Ncoa3 + Esr1/Esr2.
- Progesterone binds the complex of Pgr + Ncoa1/Ncoa3.
- Fgf1 group (Fgf1, Fgf2, Fgf8, Fgf5, Fgf9, Fgf20, Fgf10, Fgf17, Fgf3, Fgf4, Fgf7, Fgf16, Fgf18, Fgf22, Fgf6, Fgf19, Fgf21, Fgf23) activates Fgfr1.
- Fgfr1 activates Shc1 group (Shc1, Shc2, Shc3, Shc4) and Pik3ca group (Pik3ca, Pik3cd, Pik3cb, Pik3r1, Pik3r3, Pik3r2).
- Shc1 group activates Grb2.
- Grb2 activates Sos2/Sos1.
- Sos2/Sos1 activates Hras/Kras/Nras.
- Hras/Kras/Nras activates Araf/Braf/Raf1.
- Araf/Braf/Raf1 activates Map2k1/Map2k2 by phosphorylation.
- Map2k1/Map2k2 activates Mapk3/Mapk1 by phosphorylation.
- Pik3ca group activates Phosphatidylinositol-3,4,5-trisphosphate.
- Phosphatidylinositol-3,4,5-trisphosphate activates Akt1/Akt3/Akt2.
- Akt1/Akt3/Akt2 indirectly activates Mtor.
- Mtor activates Rps6kb2/Rps6kb1.
- Erbb2 activates Shc1 group and Pik3ca group.
- Pten inhibits Phosphatidylinositol-3,4,5-trisphosphate by dephosphorylation.
- Pgr induces expression of Wnt1/Wnt4 and Tnfsf11.
- Igf1 activates Igf1r.
- Igf1r activates Shc1 group and Pik3ca group.
- Egf activates Egfr.
- Egfr activates Shc1 group and Pik3ca group.
- Tp53 has lost its interaction with Cdkn1a, Gadd45b/Gadd45g/Gadd45a, Bax, Bak1, Ddb2 and Polk.
- The complex of Cdk4/Cdk6 + Ccnd1 phosphorylates Rb1.
- Rb1 dissociates from E2f1/E2f2/E2f3.
- Jag1/Jag2 activates Notch1 group (Notch1, Notch2, Notch3, Notch4).
- Notch1 group induces expression of Erbb2, Hes1/Hes5, Hey1/Heyl/Hey2 and Flt4.
- Hes1/Hes5 induces expression of Ccnd1, Cdkn1a, Myc, Nfkb2 and Erbb2.
- Hey1/Heyl/Hey2 induces expression of Ccnd1, Cdkn1a, Myc, Nfkb2 and Erbb2.
- Kit activates Shc1 group and Pik3ca group.
- Dll1/Dll4/Dll3 activates Notch1 group.
- Wnt2b group (Wnt2b, Wnt2, Wnt3a, Wnt3, Wnt4, Wnt5b, Wnt5a, Wnt6, Wnt7a, Wnt7b, Wnt8a, Wnt8b, Wnt9b, Wnt9a, Wnt10a, Wnt10b, Wnt11, Wnt16, Wnt1) activates the complex of Lrp6/Lrp5 + Fzd1 group (Fzd1, Fzd7, Fzd2, Fzd3, Fzd4, Fzd5, Fzd8, Fzd6, Fzd10, Fzd9).
- Fzd1 group activates Dvl2/Dvl1/Dvl3.
- Dvl2/Dvl1/Dvl3 inhibits Gsk3b.
- Gsk3b inhibits Ctnnb1 by phosphorylation.
- Gsk3b binds Axin1/Axin2.
- Axin1/Axin2 binds Apc2/Apc.
- Ctnnb1 binds Csnk1a1.
- Ctnnb1 activates Tcf7 group (Tcf7, Tcf7l1, Tcf7l2, Lef1).
- Tcf7 group induces expression of Myc and Ccnd1.
- Frat1/Frat2 binds Dvl2/Dvl1/Dvl3.

Genes
- Wnt2b (101704935): Wnt family member 2B [K00182]
- Wnt2 (101723565): Wnt family member 2 [K00182]
- Wnt3a (101716074): Wnt family member 3A [K00312]
- Wnt3 (101724651): Wnt family member 3 [K00312]
- Wnt4 (101701972): Wnt family member 4 [K00408]
- Wnt5b (101696315): Wnt family member 5B [K00444]
- Wnt5a (101711272): Wnt family member 5A [K00444]
- Wnt6 (101698823): Wnt family member 6 [K00445]
- Wnt7a (101725735): Wnt family member 7A [K00572]
- Wnt7b (101726616): Wnt family member 7B [K00572]
- Wnt8a (101711747): Wnt family member 8A [K00714]
- Wnt8b (101715077): Wnt family member 8B [K00714]
- Pik3ca (101711934): phosphatidylinositol-4,5-bisphosphate 3-kinase catalytic subunit alpha [K00922; EC 2.7.1.153]
- Pik3cd (101712941): phosphatidylinositol-4,5-bisphosphate 3-kinase catalytic subunit delta [K00922; EC 2.7.1.153]
- Pik3cb (101715249): phosphatidylinositol-4,5-bisphosphate 3-kinase catalytic subunit beta [K00922; EC 2.7.1.153]
- Wnt9b (101705646): Wnt family member 9B [K01064]
- Wnt9a (101715480): Wnt family member 9A [K01064]
- Pten (101714930): phosphatase and tensin homolog [K01110; EC 3.1.3.16, 3.1.3.48, 3.1.3.67]
- Wnt10a (101699309): Wnt family member 10A [K01357]
- Wnt10b (101722280): Wnt family member 10B [K01357]
- Wnt11 (101697582): Wnt family member 11 [K01384]
- Wnt16 (101710484): Wnt family member 16 [K01558]
- Apc2 (101699189): APC2, WNT signaling pathway regulator [K02085]
- Apc (101704055): APC, WNT signaling pathway regulator [K02085]
- Cdk4 (101702608): cyclin dependent kinase 4 [K02089; EC 2.7.11.22]
- Cdk6 (101719908): cyclin dependent kinase 6 [K02091; EC 2.7.11.22]
- Ctnnb1 (101720578): catenin beta 1 [K02105]
- Axin1 (101700795): axin 1 [K02157]
- Bax (101713575): BCL2 associated X, apoptosis regulator [K02159]
- Fzd2 (101713401): frizzled class receptor 2 [K02235]
- Fzd3 (101697238): frizzled class receptor 3 [K02329]
- Dvl2 (101710629): dishevelled segment polarity protein 2 [K02353]
- Dvl1 (101715426): dishevelled segment polarity protein 1 [K02353]
- Dvl3 (101716996): dishevelled segment polarity protein 3 [K02353]
- Fzd4 (101700404): frizzled class receptor 4 [K02354]
- Fzd5 (101708659): frizzled class receptor 5 [K02375]
- Fzd8 (101712115): frizzled class receptor 8 [K02375]
- Fzd6 (101722552): frizzled class receptor 6 [K02376]
- Fzd1 (101697210): frizzled class receptor 1 [K02432]
- Fzd7 (101704351): frizzled class receptor 7 [K02432]
- Notch1 (101704336): Notch 1 [K02599]
- Tcf7 (101707882): transcription factor 7 (T-cell specific, HMG-box) [K02620]
- Pik3r1 (101703691): phosphoinositide-3-kinase regulatory subunit 1 [K02649]
- Pik3r3 (101717096): phosphatidylinositol 3-kinase regulatory subunit gamma [K02649]
- Pik3r2 (101718815): phosphoinositide-3-kinase regulatory subunit 2 [K02649]
- Hras (101716053): HRas proto-oncogene, GTPase [K02833]
- Fzd10 (101708392): frizzled class receptor 10 [K02842]
- Fzd9 (101708726): frizzled class receptor 9 [K02842]
- Lrp6 (101703711): LDL receptor related protein 6 [K03068]
- Lrp5 (101711921): LDL receptor related protein 5 [K03068]
- Frat1 (101724371): frequently rearranged in advanced T-cell lymphomas 1 [K03069]
- Gsk3b (101701301): glycogen synthase kinase 3 beta [K03083; EC 2.7.11.26]
- Frat2 (101724720): frequently rearranged in advanced T-cell lymphomas 2 [K03096]
- Sos2 (101701753): SOS Ras/Rho guanine nucleotide exchange factor 2 [K03099]
- Sos1 (101707893): SOS Ras/Rac guanine nucleotide exchange factor 1 [K03099]
- Wnt1 (101722636): Wnt family member 1 [K03209]
- Polk (101718580): DNA polymerase kappa [K03511; EC 2.7.7.7]
- Egf (106007527): epidermal growth factor [K04357]
- Fgf8 (101699438): fibroblast growth factor 8 [K04358]
- Fgf5 (101700281): fibroblast growth factor 5 [K04358]
- Fgf9 (101701530): fibroblast growth factor 9 [K04358]
- Fgf20 (101701734): fibroblast growth factor 20 [K04358]
- Fgf10 (101707578): fibroblast growth factor 10 [K04358]
- Fgf17 (101707706): fibroblast growth factor 17 [K04358]
- Fgf3 (101710458): fibroblast growth factor 3 [K04358]
- Fgf4 (101711919): fibroblast growth factor 4 [K04358]
- Fgf7 (101714076): fibroblast growth factor 7 [K04358]
- Fgf16 (101716030): fibroblast growth factor 16 [K04358]
- Fgf18 (101718946): fibroblast growth factor 18 [K04358]
- Fgf22 (101720536): fibroblast growth factor 22 [K04358]
- Fgf6 (101722884): fibroblast growth factor 6 [K04358]
- Egfr (101723771): epidermal growth factor receptor [K04361; EC 2.7.10.1]
- Fgfr1 (101700324): fibroblast growth factor receptor 1 [K04362; EC 2.7.10.1]
- Grb2 (101717035): growth factor receptor bound protein 2 [K04364]
- Braf (101702762): B-Raf proto-oncogene, serine/threonine kinase [K04365; EC 2.7.11.1]
- Raf1 (101721841): Raf-1 proto-oncogene, serine/threonine kinase [K04366; EC 2.7.11.1]
- Map2k1 (101715628): mitogen-activated protein kinase kinase 1 [K04368; EC 2.7.12.2]
- Map2k2 (101707562): mitogen-activated protein kinase kinase 2 [K04369; EC 2.7.12.2]
- Mapk3 (101702687): mitogen-activated protein kinase 3 [K04371; EC 2.7.11.24]
- Mapk1 (101706099): mitogen-activated protein kinase 1 [K04371; EC 2.7.11.24]
- Myc (101704740): v-myc avian myelocytomatosis viral oncogene homolog [K04377]
- Fos (101718383): Fos proto-oncogene, AP-1 transcription factor subunit [K04379]
- Axin2 (101716964): axin 2 [K04385]
- Gadd45b (101710909): growth arrest and DNA damage inducible beta [K04402]
- Gadd45g (101711314): growth arrest and DNA damage inducible gamma [K04402]
- Gadd45a (101725746): growth arrest and DNA damage inducible alpha [K04402]
- Jun (101722197): Jun proto-oncogene, AP-1 transcription factor subunit [K04448]
- Tp53 (101701769): tumor protein p53 [K04451]
- Akt1 (101700695): AKT serine/threonine kinase 1 [K04456; EC 2.7.11.1]
- Akt3 (101701289): AKT serine/threonine kinase 3 [K04456; EC 2.7.11.1]
- Akt2 (101719164): AKT serine/threonine kinase 2 [K04456; EC 2.7.11.1]
- Nfkb2 (101714147): nuclear factor kappa B subunit 2 [K04469]
- Tcf7l1 (101699909): transcription factor 7 like 1 [K04490]
- Tcf7l2 (101710380): transcription factor 7 like 2 [K04491]
- Lef1 (101711023): lymphoid enhancer binding factor 1 [K04492]
- Ccnd1 (101712621): cyclin D1 [K04503]
- Sp1 (101697506): Sp1 transcription factor [K04684]
- Rps6kb2 (101702911): ribosomal protein S6 kinase B2 [K04688; EC 2.7.11.1]
- Rps6kb1 (101724077): ribosomal protein S6 kinase B1 [K04688; EC 2.7.11.1]
- Erbb2 (101705227): erb-b2 receptor tyrosine kinase 2 [K05083; EC 2.7.10.1]
- Igf1r (101710224): insulin like growth factor 1 receptor [K05087; EC 2.7.10.1]
- Kit (101726400): KIT proto-oncogene receptor tyrosine kinase [K05091; EC 2.7.10.1]
- Flt4 (101702013): fms related tyrosine kinase 4 [K05097; EC 2.7.10.1]
- Igf1 (101707684): insulin like growth factor 1 [K05459]
- Tnfsf11 (101696350): tumor necrosis factor superfamily member 11 [K05473]
- Dll1 (101698853): delta [K06051]
- Dll4 (101721317): delta [K06051]
- Dll3 (101725599): delta [K06051]
- Jag1 (101701202): jagged 1 [K06052]
- Hes1 (101697897): hes family bHLH transcription factor 1 [K06054]
- Hes5 (101724400): hes family bHLH transcription factor 5 [K06055]
- Shc1 (101717434): SHC adaptor protein 1 [K06279]
- Rb1 (101703701): RB transcriptional corepressor 1 [K06618]
- E2f3 (101698963): E2F transcription factor 3 [K06620]
- Cdkn1a (101710552): cyclin dependent kinase inhibitor 1A [K06625]
- Mtor (101725626): mechanistic target of rapamycin [K07203; EC 2.7.11.1]
- Kras (101718997): KRAS proto-oncogene, GTPase [K07827]
- Nras (101719269): neuroblastoma RAS viral oncogene homolog [K07828]
- Esr1 (101715977): estrogen receptor 1 [K08550]
- Esr2 (101708704): estrogen receptor 2 [K08551]
- Pgr (101723243): progesterone receptor [K08556]
- Brca2 (101698015): BRCA2, DNA repair associated [K08775]
- Araf (101723157): A-Raf proto-oncogene, serine/threonine kinase [K08845; EC 2.7.11.1]
- Csnk1a1 (101715121): casein kinase 1 alpha 1 [K08957; EC 2.7.11.1]
- Hey1 (101711615): hes related family bHLH transcription factor with YRPW motif 1 [K09091]
- Heyl (101713703): hes related family bHLH transcription factor with YRPW motif-like [K09091]
- Hey2 (101716129): hes related family bHLH transcription factor with YRPW motif 2 [K09091]
- Ncoa1 (101726578): nuclear receptor coactivator 1 [K09101; EC 2.3.1.48]
- E2f2 (101711793): E2F transcription factor 2 [K09389]
- Ddb2 (101715591): damage specific DNA binding protein 2 [K10140]
- Brca1 (101705460): BRCA1, DNA repair associated [K10605; EC 2.3.2.27]
- Ncoa3 (101708253): nuclear receptor coactivator 3 [K11256; EC 2.3.1.48]
- Bak1 (101707336): BCL2 antagonist/killer 1 [K14021]
- Shc2 (101723930): SHC adaptor protein 2 [K17447]
- Shc3 (101715363): SHC adaptor protein 3 [K17448]
- Shc4 (101717788): SHC adaptor protein 4 [K17449]
- E2f1 (101717980): E2F transcription factor 1 [K17454]
- Fgf1 (101717777): fibroblast growth factor 1 [K18496]
- Fgf2 (101720583): fibroblast growth factor 2 [K18497]
- Notch2 (101712759): Notch 2 [K20994]
- Notch3 (101722220): Notch 3 [K20995]
- Notch4 (101708407): Notch 4 [K20996]
- Jag2 (101696431): jagged-2 [K21635]
- Fgf23 (101713698): fibroblast growth factor 23 [K22428]
- Fgf21 (101717974): fibroblast growth factor 21 [K22429]
- Fgf19 (101710827): fibroblast growth factor 19 [K22603]
